A KEGG organism pathway
Organism: Bombus vancouverensis nearcticus (Eukaryotes > Animals > Insects > Hymenoptera)
Derived from the reference map by orthology, which does not show that the pathway is active here.

[Reactions]
- Thiamin monophosphate => Thiamine. Thiamin monophosphate + H2O <=> Thiamine + Orthophosphate (R02135, EC 3.1.3.1, 3.1.3.2). Catalysed by alkaline phosphatase: 117155544, 117157818, 117158073; low molecular weight phosphotyrosine protein phosphatase: 117159828, 117159829.
- Thiamine => Thiamin diphosphate. ATP + Thiamine <=> AMP + Thiamin diphosphate (R00619, EC 2.7.6.2). Catalysed by thiamine pyrophosphokinase: 117153399.
- Thiamin diphosphate => Thiamin monophosphate. Thiamin diphosphate + H2O <=> Thiamin monophosphate + Orthophosphate (R00615, EC 3.6.1.15). Catalysed by nucleoside-triphosphatase: 117166103.
- Thiamin diphosphate => Thiamin triphosphate. Thiamin diphosphate + ADP <=> Thiamin triphosphate + AMP (R11319, EC 2.7.4.3). Catalysed by adenylate kinase: Ak1 (117153402), 117153854, Ak2 (117159997).
- [Enzyme]-cysteine + L-Cysteine => [Enzyme]-S-sulfanylcysteine. [Enzyme]-cysteine + L-Cysteine <=> [Enzyme]-S-sulfanylcysteine + L-Alanine (R07460, EC 2.8.1.7). Catalysed by cysteine desulfurase: Nfs1 (117153163).

Name of this pathway: Thiamine metabolism - Bombus vancouverensis nearcticus
KEGG pathway bvan00730
Class: Metabolism > Metabolism of cofactors and vitamins
